Regulon: WALNUT_00007742 targets
Species: Juglans regia
Database: PlantRegMap
Method: promoter scan with the factor's binding motif, no further support

Genes with the motif in their promoter (349):
WALNUT_00019640, WALNUT_00011566, WALNUT_00004672, WALNUT_00020486, WALNUT_00031651, WALNUT_00019780, WALNUT_00029927, WALNUT_00021981, WALNUT_00021444, WALNUT_00014862, WALNUT_00029997, WALNUT_00024167, WALNUT_00022953, WALNUT_00022027, WALNUT_00025956, WALNUT_00015974, WALNUT_00020195, WALNUT_00028157, WALNUT_00027150, WALNUT_00026577, WALNUT_00005100, WALNUT_00006409, WALNUT_00013941, WALNUT_00016677, WALNUT_00031749,
WALNUT_00012978, WALNUT_00030613, WALNUT_00023168, WALNUT_00030828, WALNUT_00019527, WALNUT_00030213, WALNUT_00024597, WALNUT_00015422, WALNUT_00024476, WALNUT_00013677, WALNUT_00005321, WALNUT_00019702, WALNUT_00011222, WALNUT_00027091, WALNUT_00026906, WALNUT_00004369, WALNUT_00027680, WALNUT_00010351, WALNUT_00021670, WALNUT_00012389, WALNUT_00007577, WALNUT_00027211, WALNUT_00007187, WALNUT_00002889, WALNUT_00014464,
WALNUT_00006810, WALNUT_00029871, WALNUT_00015076, WALNUT_00009140, WALNUT_00030932, WALNUT_00000326, WALNUT_00005593, WALNUT_00021539, WALNUT_00019801, WALNUT_00007796, WALNUT_00025451, WALNUT_00007172, WALNUT_00010938, WALNUT_00016163, WALNUT_00028934, WALNUT_00013892, WALNUT_00006274, WALNUT_00010511, WALNUT_00006800, WALNUT_00007216, WALNUT_00022735, WALNUT_00018828, WALNUT_00017866, WALNUT_00013542, WALNUT_00012936,
WALNUT_00010104, WALNUT_00007832, WALNUT_00000496, WALNUT_00010670, WALNUT_00023602, WALNUT_00019524, WALNUT_00023857, WALNUT_00019335, WALNUT_00022955, WALNUT_00000938, WALNUT_00026801, WALNUT_00026561, WALNUT_00015648, WALNUT_00019043, WALNUT_00001217, WALNUT_00007853, WALNUT_00011535, WALNUT_00008983, WALNUT_00017510, WALNUT_00014455, WALNUT_00030056, WALNUT_00021665, WALNUT_00025855, WALNUT_00014591, WALNUT_00029218,
WALNUT_00013178, WALNUT_00021258, WALNUT_00020111, WALNUT_00024930, WALNUT_00000739, WALNUT_00025837, WALNUT_00016803, WALNUT_00001959, WALNUT_00006845, WALNUT_00018384, WALNUT_00002357, WALNUT_00017908, WALNUT_00027958, WALNUT_00001001, WALNUT_00010098, WALNUT_00011719, WALNUT_00006767, WALNUT_00009573, WALNUT_00002708, WALNUT_00020664, WALNUT_00028420, WALNUT_00006343, WALNUT_00009227, WALNUT_00021864, WALNUT_00025100,
WALNUT_00019284, WALNUT_00020132, WALNUT_00005550, WALNUT_00010584, WALNUT_00000365, WALNUT_00021132, WALNUT_00009367, WALNUT_00025465, WALNUT_00016441, WALNUT_00014757, WALNUT_00021934, WALNUT_00013931, WALNUT_00011563, WALNUT_00011606, WALNUT_00000410, WALNUT_00008092, WALNUT_00014492, WALNUT_00007768, WALNUT_00010505, WALNUT_00013593, WALNUT_00023885, WALNUT_00025834, WALNUT_00005213, WALNUT_00005767, WALNUT_00008266,
WALNUT_00030111, WALNUT_00023241, WALNUT_00030588, WALNUT_00003209, WALNUT_00030195, WALNUT_00012588, WALNUT_00016686, WALNUT_00004402, WALNUT_00031766, WALNUT_00016105, WALNUT_00000311, WALNUT_00012982, WALNUT_00006024, WALNUT_00012308, WALNUT_00025420, WALNUT_00001557, WALNUT_00010233, WALNUT_00024000, WALNUT_00000614, WALNUT_00020159, WALNUT_00003972, WALNUT_00009521, WALNUT_00016106, WALNUT_00031112, WALNUT_00006666,
WALNUT_00002454, WALNUT_00020106, WALNUT_00022178, WALNUT_00032069, WALNUT_00022734, WALNUT_00006793, WALNUT_00002863, WALNUT_00023641, WALNUT_00008886, WALNUT_00009354, WALNUT_00015938, WALNUT_00020762, WALNUT_00023250, WALNUT_00022919, WALNUT_00016911, WALNUT_00020591, WALNUT_00004061, WALNUT_00019442, WALNUT_00001377, WALNUT_00009450, WALNUT_00001521, WALNUT_00016499, WALNUT_00019465, WALNUT_00000878, WALNUT_00001765,
WALNUT_00013839, WALNUT_00017807, WALNUT_00026372, WALNUT_00005077, WALNUT_00021773, WALNUT_00025944, WALNUT_00013697, WALNUT_00025901, WALNUT_00005154, WALNUT_00008120, WALNUT_00015065, WALNUT_00012644, WALNUT_00001317, WALNUT_00001601, WALNUT_00028729, WALNUT_00008462, WALNUT_00017493, WALNUT_00026838, WALNUT_00006905, WALNUT_00018356, WALNUT_00007737, WALNUT_00012385, WALNUT_00029936, WALNUT_00011204, WALNUT_00021076,
WALNUT_00019316, WALNUT_00028424, WALNUT_00020856, WALNUT_00030473, WALNUT_00007348, WALNUT_00003565, WALNUT_00009483, WALNUT_00012527, WALNUT_00003615, WALNUT_00026737, WALNUT_00028004, WALNUT_00031811, WALNUT_00013383, WALNUT_00014751, WALNUT_00024776, WALNUT_00023333, WALNUT_00028588, WALNUT_00009545, WALNUT_00032439, WALNUT_00001439, WALNUT_00016408, WALNUT_00024660, WALNUT_00028802, WALNUT_00024610, WALNUT_00025857,
WALNUT_00017631, WALNUT_00021713, WALNUT_00023679, WALNUT_00019448, WALNUT_00026358, WALNUT_00014681, WALNUT_00016584, WALNUT_00021667, WALNUT_00027686, WALNUT_00031782, WALNUT_00027012, WALNUT_00017049, WALNUT_00006053, WALNUT_00020056, WALNUT_00027735, WALNUT_00005428, WALNUT_00026697, WALNUT_00012992, WALNUT_00006943, WALNUT_00024261, WALNUT_00005922, WALNUT_00003949, WALNUT_00010418, WALNUT_00006141, WALNUT_00003456,
WALNUT_00018540, WALNUT_00007142, WALNUT_00009650, WALNUT_00015396, WALNUT_00016648, WALNUT_00018228, WALNUT_00007391, WALNUT_00027251, WALNUT_00030977, WALNUT_00031972, WALNUT_00009190, WALNUT_00002024, WALNUT_00003523, WALNUT_00016766, WALNUT_00028669, WALNUT_00015201, WALNUT_00012898, WALNUT_00017286, WALNUT_00020839, WALNUT_00028967, WALNUT_00016722, WALNUT_00029835, WALNUT_00003034, WALNUT_00002941, WALNUT_00028745,
WALNUT_00017630, WALNUT_00019831, WALNUT_00027072, WALNUT_00023803, WALNUT_00023649, WALNUT_00021892, WALNUT_00001099, WALNUT_00006332, WALNUT_00016353, WALNUT_00028154, WALNUT_00026594, WALNUT_00011960, WALNUT_00012303, WALNUT_00010861, WALNUT_00014747, WALNUT_00030695, WALNUT_00003955, WALNUT_00010900, WALNUT_00028607, WALNUT_00019189, WALNUT_00001203, WALNUT_00022749, WALNUT_00016451, WALNUT_00017857, WALNUT_00014454,
WALNUT_00023604, WALNUT_00024656, WALNUT_00020141, WALNUT_00031931, WALNUT_00031966, WALNUT_00005189, WALNUT_00010710, WALNUT_00025014, WALNUT_00006002, WALNUT_00030370, WALNUT_00013562, WALNUT_00027769, WALNUT_00020197, WALNUT_00008742, WALNUT_00019222, WALNUT_00020745, WALNUT_00014805, WALNUT_00007810, WALNUT_00021073, WALNUT_00016011, WALNUT_00000887, WALNUT_00019969, WALNUT_00004133, WALNUT_00017353
